One subsystem of Minicystis-rosea (paromita98/RECONSTRUCTION-OF-GENOME-SCALE-METABOLIC-MODEL), a genome-scale metabolic model of Minicystis rosea: 8 reactions and 2 genes.

reaction | equation | compartment | EC | gene rule | PMID
dihydrophloroglucinol:NADP+ oxidoreductase | NADP + Dihydrophloroglucinol <-> H+ + NADPH + Phloroglucinol | cytosol | 1.3.1.57 | - | -
rxn07622 | H2O + Dihydrophloroglucinol -> H+ + 3-Hydroxy-5-oxohexanoate | cytosol | 3.7.1.- | - | -
3-hydroxy-5-oxohexanoyl-CoA:acetate CoA-transferase | H+ + Acetyl-CoA + 3-Hydroxy-5-oxohexanoate <-> Acetate + 3-Hydroxy-5-oxohexanoyl-CoA | cytosol | 2.8.3.1, 2.8.3.8 | NZ_CP016211_1_7473151_7472519 and NZ_CP016211_1_7473909_7473172 | -
Butanoyl-CoA:acetate CoA-transferase | Acetate + Butyryl-CoA <-> Acetyl-CoA + Butyrate | cytosol | 2.8.3.1, 2.8.3.8 | NZ_CP016211_1_7473151_7472519 and NZ_CP016211_1_7473909_7473172 | -
Acetoacetyl-CoA:acetate CoA-transferase | Acetate + Acetoacetyl-CoA <-> Acetyl-CoA + Acetoacetate | cytosol | 2.8.3.1, 2.8.3.8 | NZ_CP016211_1_7473151_7472519 and NZ_CP016211_1_7473909_7473172 | -
rxn07624 | CoA + 3-Hydroxy-5-oxohexanoyl-CoA <-> H+ + Acetyl-CoA + (S)-3-Hydroxybutyryl-CoA | cytosol | 2.3.1.- | - | -
Acetyl-CoA:hexanoate-CoA transferase | Acetyl-CoA + Hexanoate <-> Acetate + Hexanoyl-CoA | cytosol | 2.8.3.1, 2.8.3.8 | NZ_CP016211_1_7473151_7472519 and NZ_CP016211_1_7473909_7473172 | -
Acyl-CoA:acetate CoA-transferase | Acetate + Acyl-CoA -> H+ + Acetyl-CoA + Alkanate | cytosol | 2.8.3.1, 2.8.3.8 | NZ_CP016211_1_7473151_7472519 and NZ_CP016211_1_7473909_7473172 | -

Genes: NZ_CP016211_1_7473151_7472519, NZ_CP016211_1_7473909_7473172

Subsystem: PHLOROGLUCINOL-DEG-PWY